A KEGG organism pathway
Organism: Mycolicibacterium chubuense (Prokaryotes > Bacteria > Actinomycetota > Mycolicibacterium)
Derived from the reference map by orthology, which does not show that the pathway is active here.

## Reaction sequence 1 (genes listed for only part of it)
1) D-Glucose 1-phosphate => UDP-glucose. UTP + D-Glucose 1-phosphate <=> Diphosphate + UDP-glucose (R00289, EC 2.7.7.9). Catalysed by UTP--glucose-1-phosphate uridylyltransferase: Mycch_4226.
2) UDP-glucose => Amylose. UDP-glucose + Amylose <=> UDP + Amylose (R00292, EC 2.4.1.11). Catalysed by glycogen synthase: Mycch_1816, Mycch_4622.
3) From the substrate of step 1: D-Glucose 1-phosphate => ADP-glucose. ATP + D-Glucose 1-phosphate <=> Diphosphate + ADP-glucose (R00948, EC 2.7.7.27). Catalysed by glucose-1-phosphate adenylyltransferase: Mycch_3906.
4) ADP-glucose => Amylose. Reaction R02421. No gene is listed for this step.
5) Amylose <=> Starch (R02110, EC 2.4.1.18). Catalysed by 1,4-alpha-glucan branching enzyme: Mycch_3747; 1,4-alpha-glucan branching enzyme: Mycch_1817.

## Reaction sequence 2 (genes listed for only part of it)
1) D-Glucose 1-phosphate => ADP-glucose. Reaction R00948 (Mycch_3906), as in step 3 of reaction sequence 1.
2) ADP-glucose => Amylose. Reaction R02421. No gene is listed for this step.
3) Amylose => Starch. Reaction R02110 (Mycch_3747, Mycch_1817), as in step 5 of reaction sequence 1.
4) Starch => Maltodextrin. Starch + n H2O <=> (n+1) Maltodextrin (R11261, EC 3.2.1.68). Catalysed by isoamylase: Mycch_1188, Mycch_2508, Mycch_5075.
5) Maltodextrin <=> 1-alpha-D-[(1->4)-alpha-D-Glucosyl](n-1)-alpha-D-glucopyranoside (R01824, EC 5.4.99.15). Catalysed by (1->4)-alpha-D-glucan 1-alpha-D-glucosylmutase: Mycch_2507.
6) 1-alpha-D-[(1->4)-alpha-D-Glucosyl](n-1)-alpha-D-glucopyranoside => alpha,alpha-Trehalose. 1-alpha-D-[(1->4)-alpha-D-Glucosyl](n-1)-alpha-D-glucopyranoside + H2O <=> alpha,alpha-Trehalose + Maltodextrin (R11256, EC 3.2.1.141). Catalysed by maltooligosyltrehalose trehalohydrolase: Mycch_2506.

## Reaction sequence 3
1) Starch => D-Glucose 1-phosphate. Starch + Orthophosphate <=> Amylose + D-Glucose 1-phosphate (R02111, EC 2.4.1.1). Catalysed by glycogen phosphorylase: Mycch_0849, Mycch_3745; 4-alpha-glucanotransferase: Mycch_1510, Mycch_2733.
2) D-Glucose 1-phosphate <=> D-Glucose 6-phosphate (R08639, EC 5.4.2.2). Catalysed by phosphoglucomutase: Mycch_1646.

## Further reactions
D-Glucose => D-Glucose 6-phosphate. ATP + D-Glucose <=> ADP + D-Glucose 6-phosphate (R00299, EC 2.7.1.2). Catalysed by glucokinase: Mycch_0896.
alpha,alpha-Trehalose => D-Glucose. alpha,alpha-Trehalose + H2O <=> 2 D-Glucose (R00010, EC 3.2.1.28). Catalysed by alpha,alpha-trehalase: Mycch_3376.
D-Glucose 6-phosphate <=> D-Fructose 6-phosphate (R00771, EC 5.3.1.9). Catalysed by glucose-6-phosphate isomerase: Mycch_4273.
UDP-glucose + D-Glucose 6-phosphate => alpha,alpha'-Trehalose 6-phosphate. UDP-glucose + alpha-D-Glucose 6-phosphate <=> UDP + alpha,alpha'-Trehalose 6-phosphate (R02737, EC 2.4.1.15). Catalysed by trehalose 6-phosphate synthase: Mycch_4552.
alpha,alpha'-Trehalose 6-phosphate => alpha,alpha-Trehalose. alpha,alpha'-Trehalose 6-phosphate + H2O <=> alpha,alpha-Trehalose + Orthophosphate (R02778, EC 3.1.3.12). Catalysed by trehalose 6-phosphate phosphatase: Mycch_4680.
D-Glucose 1-phosphate + ADP-glucose => alpha-Maltose 1-phosphate. ADP-glucose + D-Glucose 1-phosphate <=> ADP + alpha-Maltose 1-phosphate (R11530, EC 2.4.1.342). Catalysed by alpha-maltose-1-phosphate synthase: Mycch_3907.
alpha-Maltose 1-phosphate => Amylose. alpha-Maltose 1-phosphate + Amylose(n) <=> Orthophosphate + Amylose(n+2) (R09994, EC 2.4.99.16). Catalysed by starch synthase (maltosyl-transferring): Mycch_3746.
Cellulose => Cellodextrin. Cellulose + H2O <=> Cellulose + Cellodextrin (R11307, EC 3.2.1.4). Catalysed by endoglucanase: Mycch_5237.
Cellodextrin <=> Cellobiose (R11308, EC 3.2.1.4). Catalysed by endoglucanase: Mycch_5237.
Starch <=> Dextrin + Maltose (R02112, EC 3.2.1.133). Catalysed by cyclomaltodextrinase / maltogenic alpha-amylase / neopullulanase: Mycch_2825.
Maltose => D-Glucose. Maltose + H2O <=> 2 D-Glucose (R00028, EC 3.2.1.20). Catalysed by alpha-glucosidase: Mycch_2273.
Maltose => D-Glucose + Amylose. Amylose + n D-Glucose <=> n Maltose (R05196, EC 2.4.1.25). Catalysed by 4-alpha-glucanotransferase: Mycch_1510, Mycch_2733.
Maltose => alpha-Maltose 1-phosphate. ATP + Maltose <=> ADP + alpha-Maltose 1-phosphate (R09945, EC 2.7.1.175). Catalysed by maltokinase: Mycch_5078.
Cyclomaltodextrin => Maltodextrin. Cyclomaltodextrin + H2O <=> Maltodextrin (R03122, EC 3.2.1.54). Catalysed by cyclomaltodextrinase / maltogenic alpha-amylase / neopullulanase: Mycch_2825.
Maltodextrin => Maltose. Maltodextrin + H2O <=> Maltose (R11262, EC 3.2.1.133). Catalysed by cyclomaltodextrinase / maltogenic alpha-amylase / neopullulanase: Mycch_2825.
Sucrose => D-Glucose + D-Fructose. Sucrose + H2O <=> D-Fructose + D-Glucose (R00801, EC 3.2.1.20). Catalysed by alpha-glucosidase: Mycch_2273.
D-Fructose => D-Fructose 6-phosphate. ATP + D-Fructose <=> ADP + D-Fructose 6-phosphate (R00760, EC 2.7.1.4). Catalysed by fructokinase: Mycch_4292, Mycch_4926.

This pathway is Starch and sucrose metabolism - Mycolicibacterium chubuense.
KEGG pathway mcb00500
Class: Metabolism > Carbohydrate metabolism

## Modules complete in this genome
Glycogen biosynthesis, glucose-1P => glycogen/starch (M00854)
